# Acanthocystis turfacea Chlorella virus Canal-1

Carbohydrate-active enzymes of this genome, by CAZy family (locus or protein name [GenBank protein]).
Taxonomy ID: 1278270
Lineage: Viruses; Varidnaviria; Bamfordvirae; Nucleocytoviricota; Megaviricetes; Algavirales; Phycodnaviridae; Chlorovirus; Gammachlorovirus; Chlorovirus multilacus
Glycoside Hydrolases (GH) in 6 proteins; GlycosylTransferases (GT) in 6 proteins; Polysaccharide Lyases (PL) in 2 proteins; Auxiliary Activitys (AA) in 1 proteins; Carbohydrate-Binding Modules (CBM) in 2 proteins

GH16
  ATCVCanal1_866L (Canal-1_866L) [AGE50336.1]
GH18
  ATCVCanal1_138L (Canal-1_138L) [AGE50079.1]
  ATCVCanal1_815L (Canal-1_815L) [AGE50320.1]
GH46
  ATCVCanal1_242R (Canal-1_242R) [AGE50117.1]
GH51
  ATCVCanal1_875L (Canal-1_875L) [AGE50339.1]
GT2
  ATCVCanal1_141R (Canal-1_141R) [AGE50080.1]
  ATCVCanal1_447R (Canal-1_447R) [AGE50189.1]
  ATCVCanal1_746R (Canal-1_746R) [AGE50296.1]
  ATCVCanal1_871R (Canal-1_871R) [AGE50337.1]
GT4
  ATCVCanal1_164L (Canal-1_164L) [AGE50087.1]
GT114
  ATCVCanal1_874R (Canal-1_874R) [AGE50338.1]
PL14
  ATCVCanal1_546L (Canal-1_546L) [AGE50228.1]
  ATCVCanal1_806L (Canal-1_806L) [AGE50317.1]
AA15+CBM14
  ATCVCanal1_405R (Canal-1_405R) [AGE50177.1]
CBM2+GH18
  ATCVCanal1_855L (Canal-1_855L) [AGE50333.1]